N-acetylneuraminate metabolism in Vireo altiloquus

Class: Amino-sugar metabolism. Proteins placed by automatic annotation (unreviewed entries).

Member: N-acylneuraminate cytidylyltransferase (EC 2.7.7.43). Genes: Cmas (VIRALT_R13201, A0A7K5LRI8)
  an N-acylneuraminate + CTP = a CMP-N-acyl-beta-neuraminate + diphosphate [RHEA:11344]
